EMBL GEMs Dietzia maris DSM 43672: genome-scale metabolic model of Dietzia maris DSM 43672
Built automatically with CarveMe from the RefSeq genome (Machado et al. 2018, PMID 30192979).

The model has 1244 reactions, 939 metabolites and 691 genes. Metabolites by compartment: cytosol 719, periplasm 111, extracellular space 109.
The model file names no subsystems; reactions are grouped by the subsystem or pathway that their identifiers have in BiGG, VMH, KEGG or MetaCyc, so a group may be only a fragment of its pathway.

Subsystems (reactions, genes):
- Cofactor and Prosthetic Group Biosynthesis: 122, 109
- Exchange and demand reactions: 110, 0
- Transport, Inner Membrane: 89, 31
- Glycerophospholipid metabolism: 82, 16
- Nucleotide Salvage Pathway: 71, 44
- Cell Envelope Biosynthesis: 68, 39
- Alternate Carbon Metabolism: 58, 44
- Transport: 55, 43
- Membrane Lipid Metabolism: 37, 28
- Transport, Outer Membrane Porin: 33, 0
- Transport, extracellular: 27, 19
- Arginine and proline metabolism: 24, 23
- Inorganic Ion Transport and Metabolism: 21, 9
- Purine and Pyrimidine Biosynthesis: 20, 20
- Glycolysis / Gluconeogenesis: 20, 25
- Tyrosine, Tryptophan, and Phenylalanine Metabolism: 19, 17
- Citric Acid Cycle: 16, 20
- Reactions with no subsystem: 16, 10
- Oxidative Phosphorylation: 16, 28
- Folate Metabolism: 15, 11
- Valine, leucine, and isoleucine metabolism: 14, 11
- Methionine Metabolism: 13, 12
- Pyruvate metabolism: 12, 11
- Cysteine Metabolism: 12, 14
- Threonine and Lysine Metabolism: 12, 16
- Histidine metabolism: 11, 13
- Fatty Acid Metabolism: 10, 6
- Transport, Outer Membrane: 9, 0
- Membrane Metabolism: 9, 1
- Pentose phosphate pathway: 9, 8
- Carbohydrates and related molecules: 8, 4
- Nitrogen metabolism: 8, 8
- Murein Recycling: 7, 2
- Alanine and Aspartate Metabolism: 7, 9
- Glycine and Serine Metabolism: 7, 8
- 4 hydroxyphenylacetate catabolism: 6, 4
- Redox Metabolism: 6, 6
- Lysine metabolism: 6, 5
- Aromatic Compounds Degradation, B Ketoadipate pathway: 6, 8
- Anaplerotic Reactions: 6, 6
- Aromatic Compounds Degradation, Toluene Pathway: 5, 3
- Lipids: 5, 6
- Glutamate metabolism: 5, 7
- TCA cycle: 4, 4
- Sulfur metabolism: 4, 3
- Polyprenyl Metabolism: 4, 1
- Lipopolysaccharide Biosynthesis / Recycling: 4, 0
- Fatty Acid Degradation: 3, 8
- Vitamins and Cofactor Biosynthesis: 3, 3
- Butanoate metabolism: 3, 3
- Nucleotide Metabolism: 3, 3
- Purine metabolism: 3, 1
- Methylglyoxal Metabolism: 3, 6
- Valine, leucine and isoleucine degradation: 3, 3
- Fatty acid activation: 3, 6
- Phosphate and sulfur: 3, 1
- Membrane bioenergetics: 3, 1
- Galactose metabolism: 3, 1
- Murein Biosynthesis: 3, 3
- Energy Metabolism: 3, 2
- PHAs Metabolism: 2, 1
- Propanoate metabolism: 2, 9
- Purine synthesis: 2, 1
- Thiamine metabolism: 2, 2
- Coenzymes and prosthetic groups: 2, 2
- Glycine, serine and threonine metabolism: 2, 3
- Aromatic Compound degradation: 2, 1
- Other Amino Acid Metabolism: 2, 0
- Riboflavin metabolism: 2, 2
- Fatty acid synthesis: 2, 0
- Fructose and mannose metabolism: 2, 1
- Central Metabolism: 2, 6
- Glyoxylate and dicarboxylate metabolism: 2, 4
- Glyoxylate Metabolism: 2, 1
- Tyrosine metabolism: 2, 2
- Channel-type facilitator: 2, 5
- Starch and sucrose metabolism: 2, 2
- Sugar Metabolism: 2, 2
- Biomass and maintenance functions: 2, 3
- Amino Acid Metabolism: 2, 4
- Gluconeogenesis: 2, 1
- Respiration: 2, 2
- Cofactor Metabolism: 2, 2
- Benzoate degradation: 1, 1
- Urea cycle and metabolism of amino groups: 1, 1
- Aminosugars metabolism: 1, 1
- Carbohydrate Metabolism: 1, 0
- IMP Biosynthesis: 1, 3
- Ubiquinone Biosynthesis: 1, 1
- beta-Alanine metabolism: 1, 0
- Alternate Carbon and Nitrogen source, Amines and Polyamines Metabolism: 1, 1
- Pyrimidine metabolism: 1, 1
- Folate biosynthesis: 1, 0
- UTP/CTP de novo Synthesis: 1, 1
- Respiratory chain: 1, 2
- One carbon pool by folate: 1, 1
- Glycerolipid metabolism: 1, 2
- Calvin cycle/Pentose phosphate pathway: 1, 0
- Glutathione metabolism: 1, 2
- Glycine, serine, alanine, and threonine metabolism: 1, 1
- Photosynthesis: 1, 1
- Inositol phosphate metabolism: 1, 1
- 1 2 Propanediol Catabolism: 1, 1
- Inositol Metabolism: 1, 1
- Nicotinate and nicotinamide metabolism: 1, 1
- Other: 1, 0
- NAD Metabolism: 1, 0
- Nitrite metabolism: 1, 1
- CoA Biosynthesis: 1, 1
- Pyridoxine Metabolism: 1, 1
- Amino acids and related molecules: 1, 0
- Nucleotides: 1, 2
- Oxidoreduction of electron transfer metabolites: 1, 1
- Cofactor and Prosthetic Group Metabolism: 1, 4

Biomass reaction Biomass reaction: 0.000215957 10-Formyltetrahydrofolate + 0.497466 L-Alanine + 0.000215957 S-Adenosyl-L-methionine + 0.286451 L-Arginine + 0.233442 L-Asparagine + 0.233442 L-Aspartate + 52.4155 ATP + 0.00504062 Calcium + 0.00504062 Chloride + 0.000557809 Coenzyme A + 9.68419e-05 Co2+ + 0.129292 CTP + 0.000686609 Cu2+ + 0.0886878 L-Cysteine + 0.0253397 DATP + 0.0261638 DCTP + 0.0261638 DGTP + 0.0253397 DTTP + 0.000215957 Flavin adenine dinucleotide oxidized + 0.00650293 Fe2+ + 0.00756142 Fe3+ + 0.254849 L-Glutamine + 0.254849 L-Glutamate + 0.59329 Glycine + 0.208303 GTP + 47.0666 H2O + 0.0917461 L-Histidine + 0.281354 L-Isoleucine + 0.189029 Potassium + 0.436303 L-Leucine + 0.332324 L-Lysine + 0.148832 L-Methionine + 0.00840103 Magnesium + 0.000215957 5,10-Methylenetetrahydrofolate + 0.000669178 Mn2+ + 9.68419e-05 Menaquinol 8 + 0.00177318 Nicotinamide adenine dinucleotide + 0.000432883 Nicotinamide adenine dinucleotide phosphate + 0.179414 L-Phenylalanine + 0.214074 L-Proline + 0.000215957 Pyridoxal 5'-phosphate + 0.000215957 Riboflavin + 0.208977 L-Serine + 0.004201 Sulfate + 0.000215957 5,6,7,8-Tetrahydrofolate + 0.000215957 Thiamine diphosphate + 0.245675 L-Threonine + 0.0550478 L-Tryptophan + 0.133541 L-Tyrosine + 0.0968419 Undecaprenyl-diphospho-N-acetylmuramoyl-(N-acetylglucosamine)-L-ala-D-glu-meso-2,6-diaminopimeloyl-D-ala-D-ala + 0.139553 UTP + 0.409798 L-Valine + 0.000330231 Zinc => 52.2462 ADP + 52.2462 H+ + 52.242 Phosphate + 0.749462 Diphosphate